Organism: Microbacterium enclense. Proteins placed by automatic annotation (unreviewed entries).

Member: apolipoprotein N-acyltransferase (EC 2.3.1.269). Genes: lnt (SAMN05216418_1411, A0A1G6HRD8), lnt (SAMN05216418_0151, A0A1G6RL09)
  N-terminal S-1,2-diacyl-sn-glyceryl-L-cysteinyl-[lipoprotein] + a glycerophospholipid = N-acyl-S-1,2-diacyl-sn-glyceryl-L-cysteinyl-[lipoprotein] + a 2-acyl-sn-glycero-3-phospholipid + H(+) [RHEA:48228]

Pathway: lipoprotein biosynthesis (N-acyl transfer) (protein modification) in Microbacterium enclense.
